L-valine biosynthesis in Anaerofustis stercorihominis DSM 17244

Class: Amino-acid biosynthesis. Proteins placed by automatic annotation (unreviewed entries).

Sub-pathway: L-valine from pyruvate
Step 1 of 4: acetolactate synthase (EC 2.2.1.6). Genes: ilvN (ANASTE_01051, B1CAQ5), ilvB (ANASTE_01052, B1CAQ6)
  2 pyruvate + H(+) = (2S)-2-acetolactate + CO2 [RHEA:25249]
Step 2 of 4: ketol-acid reductoisomerase (NADP(+)) (EC 1.1.1.86); ketol-acid reductoisomerase [NAD(P)(+)] (EC 1.1.1.383). Genes: ilvC (ANASTE_01050, B1CAQ4)
  (2R)-2,3-dihydroxy-3-methylbutanoate + NADP(+) = (2S)-2-acetolactate + NADPH + H(+) [RHEA:22068]
  (2R,3R)-2,3-dihydroxy-3-methylpentanoate + NADP(+) = (S)-2-ethyl-2-hydroxy-3-oxobutanoate + NADPH + H(+) [RHEA:13493]
Step 3 of 4: dihydroxy-acid dehydratase (EC 4.2.1.9). Genes: ilvD (ANASTE_01049, B1CAQ3)
  (2R,3R)-2,3-dihydroxy-3-methylpentanoate = (S)-3-methyl-2-oxopentanoate + H2O [RHEA:27694]
  (2R)-2,3-dihydroxy-3-methylbutanoate = 3-methyl-2-oxobutanoate + H2O [RHEA:24809]
Step 4 of 4: branched-chain-amino-acid transaminase (EC 2.6.1.42). Genes: ilvE (ANASTE_00772, B1C7R9)
  L-isoleucine + 2-oxoglutarate = (S)-3-methyl-2-oxopentanoate + L-glutamate [RHEA:24801]
  L-valine + 2-oxoglutarate = 3-methyl-2-oxobutanoate + L-glutamate [RHEA:24813]
  L-leucine + 2-oxoglutarate = 4-methyl-2-oxopentanoate + L-glutamate [RHEA:18321]
